(S)-3-hydroxy-3-methylglutaryl-CoA degradation in Globisporangium ultimum DAOM BR144

Class: Metabolic intermediate metabolism. Proteins placed by automatic annotation (unreviewed entries).

Sub-pathway: acetoacetate from (S)-3-hydroxy-3-methylglutaryl-CoA
Step 1 of 1: hydroxymethylglutaryl-CoA lyase (EC 4.1.3.4). Genes: PYU1_G014336 (K3XAW7)
  (3S)-3-hydroxy-3-methylglutaryl-CoA = acetoacetate + acetyl-CoA [RHEA:24404]
